Galactose metabolism in Veillonella tobetsuensis

Class: Carbohydrate metabolism. Proteins placed by automatic annotation (unreviewed entries).

Member: UDP-glucose 4-epimerase (EC 5.1.3.2). Genes: GalE (PAGU1579_14680, A0A480B7B9)
  UDP-alpha-D-glucose = UDP-alpha-D-galactose [RHEA:22168]
